A KEGG organism pathway
Organism: Methylacidiphilum infernorum (Prokaryotes > Bacteria > Verrucomicrobiota > Methylacidiphilum)
Genes are placed on KEGG's reference pathway by orthology. The organism may not use every step.

Reactions
- L-Selenocysteine => L-Alanine + Hydrogen selenide. L-Selenocysteine + Reduced acceptor <=> Hydrogen selenide + L-Alanine + Acceptor (R03599, EC 4.4.1.16). Catalysed by cysteine desulfurase / selenocysteine lyase: csdA (Minf_0299).
- Selenate => Adenylyl selenate. ATP + Selenate <=> Diphosphate + Adenylyl selenate (R04929, EC 2.7.7.4). Catalysed by bifunctional enzyme CysN/CysC: cysN (Minf_1880); sulfate adenylyltransferase subunit 2: cysH (Minf_1879).
- Selenohomocysteine => L-Selenomethionine. Selenohomocysteine + 5-Methyltetrahydropteroyltri-L-glutamate <=> L-Selenomethionine + Tetrahydropteroyltri-L-glutamate (R09365, EC 2.1.1.13, 2.1.1.14). Catalysed by 5-methyltetrahydropteroyltriglutamate--homocysteine methyltransferase: metE (Minf_0258); methionine synthase / methylenetetrahydrofolate reductase (NADH): metF (Minf_1622).
- L-Selenomethionine => Selenomethionyl-tRNA(Met). ATP + L-Selenomethionine + tRNA(Met) <=> AMP + Diphosphate + Selenomethionyl-tRNA(Met) (R04773, EC 6.1.1.10). Catalysed by methionyl-tRNA synthetase: metG (Minf_0076).
- Selenite => Hydrogen selenide. Hydrogen selenide + 3 NADP+ + 3 H2O <=> Selenite + 3 NADPH + 5 H+ (R03596, EC 1.8.1.9). Catalysed by thioredoxin reductase (NADPH): trxB (Minf_1043).
- Methylselenic acid => Methaneselenol. 2 NADPH + 2 H+ + Methylselenic acid <=> 2 NADP+ + 2 H2O + Methaneselenol (R09372, EC 1.8.1.9). Catalysed by thioredoxin reductase (NADPH): trxB.

Name of this pathway: Selenocompound metabolism - Methylacidiphilum infernorum
KEGG pathway min00450
Class: Metabolism > Metabolism of other amino acids
